A KEGG organism pathway
Organism: Caloranaerobacter azorensis (Prokaryotes > Bacteria > other Bacillota > Caloranaerobacter)
Genes are placed on KEGG's reference pathway by orthology. The organism may not use every step.

Reaction sequence 1 (genes listed for only part of it)
1) Propanoyl-CoA => (S)-Methylmalonyl-CoA. Reaction R01859. No gene is listed for this step.
2) (S)-Methylmalonyl-CoA => (R)-Methylmalonyl-CoA. (R)-Methylmalonyl-CoA <=> (S)-Methylmalonyl-CoA (R02765, EC 5.1.99.1). Catalysed by methylmalonyl-CoA/ethylmalonyl-CoA epimerase: mce (G3A45_12745).
3) (R)-Methylmalonyl-CoA <=> Succinyl-CoA (R00833, EC 5.4.99.2). Catalysed by methylmalonyl-CoA mutase, N-terminal domain: G3A45_12730; methylmalonyl-CoA mutase, C-terminal domain: G3A45_12735.

Further reactions
- Acetyl-CoA => Acetoacetyl-CoA. 2 Acetyl-CoA <=> CoA + Acetoacetyl-CoA (R00238, EC 2.3.1.9). Catalysed by acetyl-CoA C-acetyltransferase: G3A45_12600.
- (2S)-Ethylmalonyl-CoA <=> (2R)-Ethylmalonyl-CoA (R09979, EC 5.1.99.1). Catalysed by methylmalonyl-CoA/ethylmalonyl-CoA epimerase: mce.
- Glycine => L-Serine. 5,10-Methylenetetrahydrofolate + Glycine + H2O <=> Tetrahydrofolate + L-Serine (R00945, EC 2.1.2.1). Catalysed by glycine hydroxymethyltransferase: G3A45_03855.
- Glycine => Ammonia. Glycine + Tetrahydrofolate + NAD+ <=> 5,10-Methylenetetrahydrofolate + Ammonia + CO2 + NADH + H+ (R01221, EC 1.4.1.27). Catalysed by dihydrolipoyl dehydrogenase: lpdA (G3A45_09850).
- L-Glutamate => L-Glutamine. ATP + L-Glutamate + Ammonia <=> ADP + Orthophosphate + L-Glutamine (R00253, EC 6.3.1.2). Catalysed by glutamine synthetase: glnA (G3A45_00190), glnA (G3A45_06390).
- D-Glycerate => 2-Phospho-D-glycerate. D-Glycerate + ATP <=> 2-Phospho-D-glycerate + ADP (R08572, EC 2.7.1.165). Catalysed by glycerate 2-kinase: G3A45_04250.

Name of this pathway: Glyoxylate and dicarboxylate metabolism - Caloranaerobacter azorensis
KEGG pathway cazo00630
Class: Metabolism > Carbohydrate metabolism
